Organism: Zosterops hypoxanthus. Proteins placed by automatic annotation (unreviewed entries).

Sub-pathway: protein N(6)-(lipoyl)lysine from lipoate
Step 2 of 2: lipoyl amidotransferase (EC 2.3.1.200). Genes: Lipt1 (ZOSHYP_R06297, A0A7L2KGN5)
  N(6)-[(R)-lipoyl]-L-lysyl-[glycine-cleavage complex H protein] + L-lysyl-[lipoyl-carrier protein] = L-lysyl-[glycine-cleavage complex H protein] + N(6)-[(R)-lipoyl]-L-lysyl-[lipoyl-carrier protein] [RHEA:16413]
  (R)-lipoyl-5'-AMP + L-lysyl-[lipoyl-carrier protein] = N(6)-[(R)-lipoyl]-L-lysyl-[lipoyl-carrier protein] + AMP + 2 H(+) [RHEA:20473]

Pathway: protein lipoylation via exogenous pathway (protein modification) in Zosterops hypoxanthus.
